Organism: Theobroma cacao
Source: CocoaCyc enzyme list, placed on PMN pathways by enzyme name (computationally predicted pathway/genome database)

Steps:
1. glycine + a tetrahydrofolate + NAD+ => a 5,10-methylenetetrahydrofolate + ammonium + CO2 + NADH (EC 1.4.1.27)
   enzyme: gcv system, encoded by Thecc.02G009000
2. glycine + a 5,10-methylenetetrahydrofolate + H2O <=> L-serine + a tetrahydrofolate (EC 2.1.2.1)
   enzyme: 5,10-methylenetetrahydrofolate:glycine hydroxymethyltransferase, encoded by Thecc.01G084500, Thecc.02G089000, Thecc.09G051800, Thecc.09G051600, Thecc.08G075900, Thecc.08G115600, Thecc.04G194900
3. L-serine => pyruvate + ammonium (EC 4.3.1.17)
   enzyme: L-serine deaminase, encoded by Thecc.03G276800

Genes (9): Thecc.02G009000, Thecc.01G084500, Thecc.02G089000, Thecc.09G051800, Thecc.09G051600, Thecc.08G075900, Thecc.08G115600, Thecc.04G194900, Thecc.03G276800

The pathway described above is: glycine degradation

Identifier: PWY0-1608
Pathway class: Glycine Degradation
Evidence in the reference record: experimental
